# Vibrio alginolyticus YM4

Carbohydrate-active enzymes of this genome, by CAZy family (locus or protein name [GenBank protein]).
Taxonomy ID: 663
Lineage: cellular organisms; Bacteria; Pseudomonadati; Pseudomonadota; Gammaproteobacteria; Vibrionales; Vibrionaceae; Vibrio; Vibrio harveyi group
Glycoside Hydrolases (GH) in 51 proteins; GlycosylTransferases (GT) in 34 proteins; Carbohydrate Esterases (CE) in 3 proteins; Auxiliary Activitys (AA) in 2 proteins; Carbohydrate-Binding Modules (CBM) in 19 proteins

GH1
  VagYM4_32100 [BCB57887.1]
GH2
  VagYM4_33730 [BCB58050.1]
  VagYM4_22320 [BCB56909.1]
GH3
  VagYM4_04960 (NagZ) [BCB55173.1]
GH4
  VagYM4_25590 [BCB57236.1]
GH5
  VagYM4_22250 [BCB56902.1]
GH9
  VagYM4_24170 [BCB57094.1]
GH13
  VagYM4_06610 [BCB55338.1]
  VagYM4_00090 (MalS) [BCB54686.1]
  VagYM4_44880 (MalS) [BCB59165.1]
  VagYM4_39510 [BCB58628.1]
  VagYM4_42330 [BCB58910.1]
  VagYM4_44650 [BCB59142.1]
  VagYM4_45080 [BCB59185.1]
GH18
  VagYM4_35380 [BCB58215.1]
GH18+CBM5
  VagYM4_31000 [BCB57777.1]
GH19+CBM5
  VagYM4_05820 [BCB55259.1]
GH20
  VagYM4_24190 [BCB57096.1]
  VagYM4_07030 [BCB55380.1]
GH23
  VagYM4_06140 (MltF) [BCB55291.1]
  VagYM4_05020 [BCB55179.1]
  VagYM4_32820 [BCB57959.1]
  VagYM4_05070 [BCB55184.1]
  VagYM4_25530 [BCB57230.1]
GH23+CBM50+CBM50+CBM50
  VagYM4_21210 [BCB56798.1]
GH32
  VagYM4_34340 [BCB58111.1]
GH36
  VagYM4_30240 (RafA) [BCB57701.1]
  VagYM4_18210 [BCB56498.1]
GH63
  VagYM4_31320 [BCB57809.1]
GH73
  VagYM4_07280 (FlgJ) [BCB55405.1]
GH77
  VagYM4_44910 [BCB59168.1]
GH92
  VagYM4_33210 [BCB57998.1]
  VagYM4_33220 [BCB57999.1]
  VagYM4_33180 [BCB57995.1]
  VagYM4_33190 [BCB57996.1]
  VagYM4_33200 [BCB57997.1]
GH94
  VagYM4_24200 [BCB57097.1]
GH102
  VagYM4_21990 (MltA) [BCB56876.1]
GH103
  VagYM4_08150 [BCB55492.1]
GHnc
  VagYM4_14270 [BCB56104.1]
  VagYM4_22730 [BCB56950.1]
  VagYM4_08400 [BCB55517.1]
  VagYM4_24670 [BCB57144.1]
  VagYM4_18920 [BCB56569.1]
  VagYM4_06700 [BCB55347.1]
GT1
  VagYM4_03300 [BCB55007.1]
GT2
  VagYM4_14900 [BCB56167.1]
  VagYM4_01700 [BCB54847.1]
  VagYM4_08290 [BCB55506.1]
  VagYM4_01690 [BCB54846.1]
  VagYM4_45420 [BCB59219.1]
GT4
  VagYM4_14890 [BCB56166.1]
  VagYM4_42870 [BCB58964.1]
  VagYM4_42900 [BCB58967.1]
  VagYM4_14840 [BCB56161.1]
  VagYM4_02150 [BCB54892.1]
  VagYM4_02060 [BCB54883.1]
  VagYM4_45430 [BCB59220.1]
  VagYM4_14820 [BCB56159.1]
  VagYM4_14830 [BCB56160.1]
  VagYM4_02170 [BCB54894.1]
GT5
  VagYM4_09630 (GlgA) [BCB55640.1]
GT9
  VagYM4_01880 [BCB54865.1]
  VagYM4_01710 [BCB54848.1]
GT19
  VagYM4_21300 (LpxB) [BCB56807.1]
GT25
  VagYM4_01660 [BCB54843.1]
GT28
  VagYM4_04100 (MurG) [BCB55087.1]
GT30
  VagYM4_01870 [BCB54864.1]
GT35
  VagYM4_44920 [BCB59169.1]
GT51
  VagYM4_44890 (MtgA) [BCB59166.1]
  VagYM4_24300 [BCB57107.1]
  VagYM4_27240 [BCB57401.1]
GT100
  VagYM4_01860 [BCB54863.1]
GT119
  VagYM4_04090 (FtsW) [BCB55086.1]
  VagYM4_06710 [BCB55348.1]
  VagYM4_30640 [BCB57741.1]
GT121
  VagYM4_14860 [BCB56163.1]
GT134
  VagYM4_01980 [BCB54875.1]
GTnc
  VagYM4_14870 [BCB56164.1]
CE4+CBM12+CBM12
  VagYM4_25630 [BCB57240.1]
CE9
  VagYM4_07700 [BCB55447.1]
CE11
  VagYM4_04150 (LpxC) [BCB55092.1]
AA10+CBM5
  VagYM4_31220 [BCB57799.1]
AA10+CBM73
  VagYM4_44730 (GbpA) [BCB59150.1]
CBM5
  VagYM4_13360 [BCB56013.1]
CBM5+CBM73+GH18
  VagYM4_21680 [BCB56845.1]
CBM5+GH18+CBM5
  VagYM4_37960 [BCB58473.1]
CBM34+GH13
  VagYM4_19200 [BCB56597.1]
CBM41+CBM48+GH13
  VagYM4_45060 [BCB59183.1]
CBM48+GH13
  VagYM4_44900 (GlgB) [BCB59167.1]
  VagYM4_45120 [BCB59189.1]
CBM50
  VagYM4_29760 [BCB57653.1]
  VagYM4_24830 [BCB57160.1]
CBM50+CBM50+CBM50
  VagYM4_27880 [BCB57465.1]
CBM69
  VagYM4_45090 [BCB59186.1]